Lipoprotein biosynthesis (diacylglyceryl transfer) in Microbacterium saccharophilum

Class: Protein modification. Proteins placed by automatic annotation (unreviewed entries).

Member: phosphatidylglycerol--prolipoprotein diacylglyceryl transferase (EC 2.5.1.145). Genes: lgt (FVP74_10880, A0A5C8HST4)
  L-cysteinyl-[prolipoprotein] + a 1,2-diacyl-sn-glycero-3-phospho-(1'-sn-glycerol) = an S-1,2-diacyl-sn-glyceryl-L-cysteinyl-[prolipoprotein] + sn-glycerol 1-phosphate + H(+) [RHEA:56712]
